One subsystem of ecHepG2 (ecModels, ecHepG2), a genome-scale metabolic model of Homo sapiens: 51 reactions and 15 genes.

1. (No1)
   phenylalanine [cytosol] + 0.00011201 prot_P20711 [extracellular] → CO2 [cytosol] + phenethylamine [cytosol]
   Genes: DDC

2. (arm)
   H2O + O2 + phenethylamine → pmet_HMR_4682  (cytosol)
   Genes: MAOB or AOC3 or MAOA

3. (No1)
   0.00018756 prot_P27338 [extracellular] + pmet_HMR_4682 [cytosol] → H2O2 [cytosol] + NH3 [cytosol] + phenylacetaldehyde [cytosol]
   Genes: MAOB

4. (arm)
   H2O + NAD+ + phenylacetaldehyde → pmet_HMR_4683  (cytosol)
   Genes: ALDH3B1 or ALDH3A1

5. (No1)
   6.132e-06 prot_P43353 [extracellular] + pmet_HMR_4683 [cytosol] → H+ [cytosol] + NADH [cytosol] + phenylacetate [cytosol]
   Genes: ALDH3B1

6. (arm)
   H+ + NADPH + phenylacetate → pmet_HMR_4686  (cytosol)
   Genes: ALDH3B1 or ALDH3A1

7. (No1)
   5.2411e-06 prot_P43353 [extracellular] + pmet_HMR_4686 [cytosol] → H2O [cytosol] + NADP+ [cytosol] + phenylacetaldehyde [cytosol]
   Genes: ALDH3B1

8. (reversible) (arm)
   H2O + NADP+ + phenylacetaldehyde → pmet_HMR_4686_REV  (cytosol)
   Genes: ALDH3B1 or ALDH3A1

9. (reversible) (No1)
   7.1592e-06 prot_P43353 [extracellular] + pmet_HMR_4686_REV [cytosol] → H+ [cytosol] + NADPH [cytosol] + phenylacetate [cytosol]
   Genes: ALDH3B1

10. (reversible) (No2)
   7.1592e-06 prot_P30838 [extracellular] + pmet_HMR_4686_REV [cytosol] → H+ [cytosol] + NADPH [cytosol] + phenylacetate [cytosol]
   Genes: ALDH3A1

11. (No2)
   5.2411e-06 prot_P30838 [extracellular] + pmet_HMR_4686 [cytosol] → H2O [cytosol] + NADP+ [cytosol] + phenylacetaldehyde [cytosol]
   Genes: ALDH3A1

12. (No2)
   6.132e-06 prot_P30838 [extracellular] + pmet_HMR_4683 [cytosol] → H+ [cytosol] + NADH [cytosol] + phenylacetate [cytosol]
   Genes: ALDH3A1

13. (No2)
   0.00024802 prot_Q16853 [extracellular] + pmet_HMR_4682 [cytosol] → H2O2 [cytosol] + NH3 [cytosol] + phenylacetaldehyde [cytosol]
   Genes: AOC3

14. (No3)
   0.00018756 prot_P21397 [extracellular] + pmet_HMR_4682 [cytosol] → H2O2 [cytosol] + NH3 [cytosol] + phenylacetaldehyde [cytosol]
   Genes: MAOA

15. (arm)
   dopamine + PAPS → pmet_HMR_7689  (cytosol)
   Genes: SULT1A1 or SULT1A2 or SULT1A4 or SULT1A3

16. (No1)
   pmet_HMR_7689 [cytosol] + 0.0015432 prot_P50225 [extracellular] → dopamine-3-O-sulfate [cytosol] + PAP [cytosol]
   Genes: SULT1A1

17. (No2)
   pmet_HMR_7689 [cytosol] + 0.0015432 prot_P50226 [extracellular] → dopamine-3-O-sulfate [cytosol] + PAP [cytosol]
   Genes: SULT1A2

18. (No3)
   pmet_HMR_7689 [cytosol] + 0.0015432 prot_P0DMN0 [extracellular] → dopamine-3-O-sulfate [cytosol] + PAP [cytosol]
   Genes: SULT1A4

19. (No4)
   pmet_HMR_7689 [cytosol] + 0.0015432 prot_P0DMM9 [extracellular] → dopamine-3-O-sulfate [cytosol] + PAP [cytosol]
   Genes: SULT1A3

20. (No1)
   H2O [cytosol] + methylamine [cytosol] + O2 [cytosol] + 4.9603e-05 prot_Q16853 [extracellular] → formaldehyde [cytosol] + H2O2 [cytosol] + NH3 [cytosol]
   Genes: AOC3

21. (No1)
   formaldehyde [cytosol] + GSH [cytosol] + 0.0021872 prot_P35914 [extracellular] → hydroxymethylglutathione [cytosol]
   Genes: HMGCL

22. (reversible) (No1)
   hydroxymethylglutathione [cytosol] + 0.0021872 prot_P35914 [extracellular] → formaldehyde [cytosol] + GSH [cytosol]
   Genes: HMGCL

23. (arm)
   formaldehyde + GSH + NAD+ → pmet_HMR_8530  (cytosol)
   Genes: ADHFE1 or ADH6 or ADH5 or ADH4

24. (No1)
   0.0064977 prot_Q8IWW8 [extracellular] + pmet_HMR_8530 [cytosol] → formylglutathione [cytosol] + H+ [cytosol] + NADH [cytosol]
   Genes: ADHFE1

25. (reversible) (arm)
   formylglutathione + H+ + NADH → pmet_HMR_8530_REV  (cytosol)
   Genes: ADHFE1 or ADH6 or ADH5 or ADH4

26. (reversible) (No1)
   0.0064977 prot_Q8IWW8 [extracellular] + pmet_HMR_8530_REV [cytosol] → formaldehyde [cytosol] + GSH [cytosol] + NAD+ [cytosol]
   Genes: ADHFE1

27. (reversible) (No2)
   3.1281e-05 prot_P28332 [extracellular] + pmet_HMR_8530_REV [cytosol] → formaldehyde [cytosol] + GSH [cytosol] + NAD+ [cytosol]
   Genes: ADH6

28. (reversible) (No3)
   5.4466e-07 prot_P11766 [extracellular] + pmet_HMR_8530_REV [cytosol] → formaldehyde [cytosol] + GSH [cytosol] + NAD+ [cytosol]
   Genes: ADH5

29. (reversible) (No4)
   3.1281e-05 prot_P08319 [extracellular] + pmet_HMR_8530_REV [cytosol] → formaldehyde [cytosol] + GSH [cytosol] + NAD+ [cytosol]
   Genes: ADH4

30. (No2)
   0.00038742 prot_P28332 [extracellular] + pmet_HMR_8530 [cytosol] → formylglutathione [cytosol] + H+ [cytosol] + NADH [cytosol]
   Genes: ADH6

31. (No3)
   1.5288e-07 prot_P11766 [extracellular] + pmet_HMR_8530 [cytosol] → formylglutathione [cytosol] + H+ [cytosol] + NADH [cytosol]
   Genes: ADH5

32. (No4)
   0.00038742 prot_P08319 [extracellular] + pmet_HMR_8530 [cytosol] → formylglutathione [cytosol] + H+ [cytosol] + NADH [cytosol]
   Genes: ADH4

33. (arm)
   PAPS + triiodothyronine → pmet_HMR_8534  (cytosol)
   Genes: SULT1A1 or SULT1A2 or SULT1A4 or SULT1A3

34. (No1)
   0.0022401 prot_P50225 [extracellular] + pmet_HMR_8534 [cytosol] → 3,5,3-triiodothyronine-4-sulfate [cytosol] + PAP [cytosol]
   Genes: SULT1A1

35. (No2)
   0.0022401 prot_P50226 [extracellular] + pmet_HMR_8534 [cytosol] → 3,5,3-triiodothyronine-4-sulfate [cytosol] + PAP [cytosol]
   Genes: SULT1A2

36. (No3)
   0.0022401 prot_P0DMN0 [extracellular] + pmet_HMR_8534 [cytosol] → 3,5,3-triiodothyronine-4-sulfate [cytosol] + PAP [cytosol]
   Genes: SULT1A4

37. (No4)
   0.0022401 prot_P0DMM9 [extracellular] + pmet_HMR_8534 [cytosol] → 3,5,3-triiodothyronine-4-sulfate [cytosol] + PAP [cytosol]
   Genes: SULT1A3

38. (arm)
   PAPS + tyramine → pmet_HMR_8535  (cytosol)
   Genes: SULT1A1 or SULT1A2 or SULT1A4 or SULT1A3

39. (No1)
   0.0022401 prot_P50225 [extracellular] + pmet_HMR_8535 [cytosol] → PAP [cytosol] + tyramine-O-sulfate [cytosol]
   Genes: SULT1A1

40. (No2)
   0.0022401 prot_P50226 [extracellular] + pmet_HMR_8535 [cytosol] → PAP [cytosol] + tyramine-O-sulfate [cytosol]
   Genes: SULT1A2

41. (No3)
   0.0022401 prot_P0DMN0 [extracellular] + pmet_HMR_8535 [cytosol] → PAP [cytosol] + tyramine-O-sulfate [cytosol]
   Genes: SULT1A4

42. (No4)
   0.0022401 prot_P0DMM9 [extracellular] + pmet_HMR_8535 [cytosol] → PAP [cytosol] + tyramine-O-sulfate [cytosol]
   Genes: SULT1A3

43. (arm)
   H2O + NAD+ + phenylacetaldehyde → pmet_HMR_4685  (mitochondria)
   Genes: ALDH3B1 or ALDH3A1

44. (No1)
   6.132e-06 prot_P43353 [extracellular] + pmet_HMR_4685 [mitochondria] → H+ [mitochondria] + NADH [mitochondria] + phenylacetate [mitochondria]
   Genes: ALDH3B1

45. (arm)
   H+ + NADPH + phenylacetate → pmet_HMR_4687  (mitochondria)
   Genes: ALDH3B1 or ALDH3A1

46. (No1)
   5.2411e-06 prot_P43353 [extracellular] + pmet_HMR_4687 [mitochondria] → H2O [mitochondria] + NADP+ [mitochondria] + phenylacetaldehyde [mitochondria]
   Genes: ALDH3B1

47. (reversible) (arm)
   H2O + NADP+ + phenylacetaldehyde → pmet_HMR_4687_REV  (mitochondria)
   Genes: ALDH3B1 or ALDH3A1

48. (reversible) (No1)
   7.1592e-06 prot_P43353 [extracellular] + pmet_HMR_4687_REV [mitochondria] → H+ [mitochondria] + NADPH [mitochondria] + phenylacetate [mitochondria]
   Genes: ALDH3B1

49. (reversible) (No2)
   7.1592e-06 prot_P30838 [extracellular] + pmet_HMR_4687_REV [mitochondria] → H+ [mitochondria] + NADPH [mitochondria] + phenylacetate [mitochondria]
   Genes: ALDH3A1

50. (No2)
   5.2411e-06 prot_P30838 [extracellular] + pmet_HMR_4687 [mitochondria] → H2O [mitochondria] + NADP+ [mitochondria] + phenylacetaldehyde [mitochondria]
   Genes: ALDH3A1

51. (No2)
   6.132e-06 prot_P30838 [extracellular] + pmet_HMR_4685 [mitochondria] → H+ [mitochondria] + NADH [mitochondria] + phenylacetate [mitochondria]
   Genes: ALDH3A1

Genes: HMGCL, DDC, MAOB, AOC3, MAOA, ALDH3B1, ALDH3A1, SULT1A1, SULT1A2, SULT1A4, SULT1A3, ADHFE1, ADH6, ADH5, ADH4

Subsystem: Tyrosine metabolism